# Propanoate metabolism - Pectobacterium versatile
KEGG pathway pvz00640
Organism: Pectobacterium versatile (Prokaryotes > Bacteria > Enterobacteria > Pectobacterium)
Derived from the reference map by orthology, which does not show that the pathway is active here.
Class: Metabolism > Carbohydrate metabolism

[Reactions]
- Propenoyl-CoA <=> 3-Hydroxypropionyl-CoA. 3-Hydroxypropionyl-CoA <=> Propenoyl-CoA + H2O (R03045, EC 4.2.1.17). Catalysed by 3-hydroxyacyl-CoA dehydrogenase / enoyl-CoA hydratase / 3-hydroxybutyryl-CoA epimerase: fadJ (OA04_30650); 3-hydroxyacyl-CoA dehydrogenase / enoyl-CoA hydratase / 3-hydroxybutyryl-CoA epimerase / enoyl-CoA isomerase: fadB (OA04_02240).
- 3-Oxopropanoate => Acetyl-CoA. 3-Oxopropanoate + CoA + NAD+ <=> Acetyl-CoA + CO2 + NADH + H+ (R00705, EC 1.2.1.18, 1.2.1.27). Catalysed by malonate-semialdehyde dehydrogenase (acetylating) / methylmalonate-semialdehyde dehydrogenase: iolA (OA04_15330).
- 3-Oxopropanoate => Acetyl-CoA. 3-Oxopropanoate + CoA + NADP+ <=> Acetyl-CoA + CO2 + NADPH + H+ (R00706, EC 1.2.1.18). Catalysed by malonate-semialdehyde dehydrogenase (acetylating) / methylmalonate-semialdehyde dehydrogenase: iolA.
- (Z)-But-2-ene-1,2,3-tricarboxylate <=> (2S,3R)-3-Hydroxybutane-1,2,3-tricarboxylate. (2S,3R)-3-Hydroxybutane-1,2,3-tricarboxylate <=> (Z)-But-2-ene-1,2,3-tricarboxylate + H2O (R04425, EC 4.2.1.99). Catalysed by aconitate hydratase 2 / 2-methylisocitrate dehydratase: acnB (OA04_38210); aconitate hydratase A / 2-methylisocitrate dehydratase: acnA (OA04_18840).
- (2S,3R)-3-Hydroxybutane-1,2,3-tricarboxylate <=> Succinate. (2S,3R)-3-Hydroxybutane-1,2,3-tricarboxylate <=> Pyruvate + Succinate (R00409, EC 4.1.3.30). Catalysed by isocitrate/methylisocitrate lyase: aceA (OA04_40360).
- Propanoyl-CoA <=> Propionyladenylate. Propionyladenylate + CoA <=> AMP + Propanoyl-CoA (R00926, EC 6.2.1.1). Catalysed by acetyl-CoA synthetase: acs (OA04_08000).
- Propionyladenylate <=> Propanoate. ATP + Propanoate <=> Diphosphate + Propionyladenylate (R01354, EC 6.2.1.1). Catalysed by acetyl-CoA synthetase: acs.
- Propanoyl phosphate <=> Propanoyl-CoA. Propanoyl-CoA + Orthophosphate <=> Propanoyl phosphate + CoA (R00921, EC 2.3.1.8). Catalysed by phosphate acetyltransferase: pta (OA04_30310).
- 2-Oxobutanoate <=> Propanoyl-CoA. 2-Oxobutanoate + CoA <=> Propanoyl-CoA + Formate (R06987, EC 2.3.1.54). Catalysed by formate C-acetyltransferase: pflB (OA04_25460).
- Enzyme N6-(dihydrolipoyl)lysine => Enzyme N6-(lipoyl)lysine. Enzyme N6-(dihydrolipoyl)lysine + NAD+ <=> Enzyme N6-(lipoyl)lysine + NADH + H+ (R07618, EC 1.8.1.4). Catalysed by dihydrolipoyl dehydrogenase: lpdA (OA04_38300).
- Propanoate <=> Propanoyl phosphate. ATP + Propanoate <=> ADP + Propanoyl phosphate (R01353, EC 2.7.2.1). Catalysed by acetate kinase: ackA (OA04_30300).
- beta-Alanine <=> 3-Oxopropanoate. beta-Alanine + 2-Oxoglutarate <=> 3-Oxopropanoate + L-Glutamate (R00908, EC 2.6.1.19). Catalysed by 4-aminobutyrate aminotransferase: gabT (OA04_20330).
- Acetyl-CoA => Malonyl-CoA. ATP + Acetyl-CoA + HCO3- <=> ADP + Orthophosphate + Malonyl-CoA (R00742, EC 6.4.1.2). Catalysed by acetyl-CoA carboxylase, biotin carboxylase subunit: accC (OA04_02960); acetyl-CoA carboxylase carboxyl transferase subunit alpha: accA (OA04_11030); acetyl-CoA carboxylase carboxyl transferase subunit beta: accD (OA04_30470); acetyl-CoA carboxylase biotin carboxyl carrier protein: accB (OA04_02970).
- (S)-Methylmalonate semialdehyde => Propanoyl-CoA. (S)-Methylmalonate semialdehyde + CoA + NAD+ <=> Propanoyl-CoA + CO2 + NADH + H+ (R00935, EC 1.2.1.27). Catalysed by malonate-semialdehyde dehydrogenase (acetylating) / methylmalonate-semialdehyde dehydrogenase: iolA.
- Succinate <=> Succinyl-CoA. ATP + Succinate + CoA <=> ADP + Orthophosphate + Succinyl-CoA (R00405, EC 6.2.1.5). Catalysed by succinyl-CoA synthetase alpha subunit: sucD (OA04_14410); succinyl-CoA synthetase beta subunit: sucC (OA04_14400).
- Glycerone phosphate => Methylglyoxal. Glycerone phosphate <=> Methylglyoxal + Orthophosphate (R01016, EC 4.2.3.3). Catalysed by methylglyoxal synthase: mgsA (OA04_16980).
- Methylglyoxal => Hydroxyacetone. Methylglyoxal + NADPH + H+ <=> Hydroxyacetone + NADP+ (R02528, EC 1.1.1.-). Catalysed by NADP-dependent alcohol dehydrogenase: yqhD (OA04_03900).
